Synthesis of PIPs at the late endosome membrane

Organism: Mus musculus
Source: Reactome R-MMU-1660517; GO: phosphatidylinositol biosynthetic process (GO:0006661)

Inferred computationally, by protein orthology, from the curated human pathway; names of forms and residue numbers follow that pathway's proteins.

References, PMID: 10805725, 18524850, 18950639, 17556371, 17651088, 11733541

Parent pathway: PI Metabolism

Steps, following the curated links (steps without a link are placed after those that make their inputs):

Step 1. PI(3,5)P2 is dephosphorylated to PI3P by FIG4 at the late endosome membrane
Equation: H2O [cytosol] + PI(3,5)P2 [late endosome membrane] => PI3P [late endosome membrane] + Pi [cytosol]
Catalyst: PIKFYVE:VAC14:FIG4 [late endosome membrane], phosphatidylinositol-3,5-bisphosphate 5-phosphatase activity (active unit: FIG4) (EC 3.1.3)
Where:
  PI(3,5)P2 = 1-phosphatidyl-1D-myo-inositol 3,5-bisphosphate(5-)
  PI3P = 1-phosphatidyl-1D-myo-inositol 3-phosphate(3-)
  PIKFYVE:VAC14:FIG4 = complex of FIG4, VAC14, Pikfyve
References, PMID: 18950639, 17556371
Leads to: step 2

Step 2. PI3P is dephosphorylated to PI by MTM proteins at the late endosome membrane
Equation: H2O [cytosol] + PI3P [late endosome membrane] => PI [late endosome membrane] + Pi [cytosol]
Catalyst: MTM(3) [cytosol], phosphatidylinositol-3-phosphate phosphatase activity (EC 3.1.3.64)
Where:
  PI = 1-phosphatidyl-1D-myo-inositol(1-)
  MTM(3) = any of MTM1, Mtmr2, MTMR4, Mtmr7
References, PMID: 14722070, 18524850, 12890864, 16787938, 14660569, 17651088, 11733541
Leads to: step 3

Step 3. PI is phosphorylated to PI3P by PIK3C2A/3 at the late endosome membrane
Equation: ATP [cytosol] + PI [late endosome membrane] => ADP [cytosol] + PI3P [late endosome membrane]
Catalyst: PIK3C2A/3 [cytosol], 1-phosphatidylinositol-3-kinase activity (EC 2.7.1.137)
Where:
  PIK3C2A/3 = any of PIK3C3:Mn2+:PIK3R4:Mn2+, PIK3C2A:Ca2+/Mg2+
  PIK3C3:Mn2+:PIK3R4:Mn2+ = complex of PIK3R4:Mn2+, PIK3C3:Mn2+
  PIK3R4:Mn2+ = complex of PIK3R4, Mn2+
  PIK3C3:Mn2+ = complex of PIK3C3, Mn2+
  PIK3C2A:Ca2+/Mg2+ = complex of Pik3c2a, Ca2+/Mg2+
  Ca2+/Mg2+ = any of Ca2+, Mg2+
References, PMID: 10766823, 10805725, 8999962, 7628435, 17651088
Leads to: step 2

Step 4. PI(3,5)P2 is dephosphorylated to PI5P by MTM proteins at the late endosome membrane
Equation: H2O [cytosol] + PI(3,5)P2 [late endosome membrane] => PI5P [late endosome membrane] + Pi [cytosol]
Catalyst: MTM(3) [cytosol], phosphatidylinositol-3,5-bisphosphate 3-phosphatase activity (EC 3.1.3.95)
Where:
  PI5P = 1-phosphatidyl-1D-myo-inositol 5-phosphate(3-)
References, PMID: 14722070, 18524850, 12890864, 16787938, 14660569, 17651088

Participating genes (10): Fig4, Mtm1, Mtmr2, Mtmr4, Mtmr7, Pik3c2a, Pik3c3, Pik3r4, Pikfyve, Vac14